Organism: Quercus lobata
Source: MapMan bin assignment (PLAZA 5.0)

Genes assigned to this bin (2):
- LOC115980677 (vacuolar protein sorting-associated protein 24 homolog 1)
- LOC115954424 (vacuolar protein sorting-associated protein 24 homolog 1-like)

MapMan bin: Vesicle trafficking > endocytic trafficking > ESCRT-mediated sorting > ESCRT-III complex > component VPS24
Identifier: 22.4.1.3.4
Parent bin: Vesicle trafficking > endocytic trafficking > ESCRT-mediated sorting > ESCRT-III complex
